MapMan bin: Cell cycle organisation > mitosis and meiosis > sister chromatid separation > cohesin loading > adherin-recruiting kinase (CDC7)
Species: Erigeron canadensis
Database: MapMan bin assignment (PLAZA 5.0)
Identifier: 13.3.4.2.2
Parent bin: Cell cycle organisation > mitosis and meiosis > sister chromatid separation > cohesin loading

Genes assigned to this bin (1):
- ECA240G1307
